EMBL GEMs Marinovum algicola DG 898: Propanoate metabolism
Organism: Marinovum algicola DG 898
3 reactions and 4 genes.
The model file names no subsystems; reactions are grouped by the subsystem or pathway that their identifiers have in BiGG, VMH, KEGG or MetaCyc, so a group may be only a fragment of its pathway.

- ATP + Coenzyme A + Propionate (n-C3:0) → AMP + Propanoyl-CoA + Diphosphate in the cytosol. Acetyl-CoA synthase (propionate) (EC 6.2.1.17), encoded by WP_048529962.1 or WP_048533787.1 or WP_082154708.1.
- ATP + Bicarbonate + Propanoyl-CoA → ADP + H+ + (S)-Methylmalonyl-CoA + Phosphate in the cytosol. Propionyl-CoA carboxylase (EC 6.4.1.3), encoded by BMW90_RS00975 [WP_048533668_1].
- Coenzyme A + Nicotinamide adenine dinucleotide + (S)-Methylmalonate semialdehyde → CO2 + Nicotinamide adenine dinucleotide - reduced + Propanoyl-CoA in the cytosol. (S)-Methylmalonate semialdehyde:NAD+ oxidoreductase (CoA-propanoylating) (EC 1.2.1.27), no gene assigned.

Genes: WP_048529962.1, WP_048533787.1, WP_082154708.1, BMW90_RS00975